Organism: Lotus japonicus
Source: MapMan bin assignment (PLAZA 5.0)

Genes assigned to this bin (4):
Lj4g0021262, Lj6g0016995, Lj2g0019271, Lj4g0011361

MapMan bin: Cell cycle organisation > mitosis and meiosis > meiotic recombination > DNA strand exchange > RPA presynaptic filament assembly factor complex > component RPA1
Identifier: 13.3.5.4.4.1
Parent bin: Cell cycle organisation > mitosis and meiosis > meiotic recombination > DNA strand exchange > RPA presynaptic filament assembly factor complex
